starch biosynthesis

Organism: Brassica rapa FPsc
Source: Brapa_FPscCyc table of 20180702 (computationally predicted pathway/genome database)

Identifier: PWY-622
Pathway class: Glycogen and Starch Biosynthesis
Linked pathways: 3-phospho-D-glycerate -> Calvin-Benson-Bassham cycle; β-D-fructofuranose 6-phosphate -> Calvin-Benson-Bassham cycle; starch -> starch degradation II
Expected taxonomic range: Rhodophyta; Cyanobacteriota; Viridiplantae
Evidence in the reference record: experimental
References: PMID 10929100, 18400487, 23393426, 18815382, 11208806, 21185717, 12239416

Summary (from the reference record of this pathway):
General Background Glycogen and starch, megadalton-sized glucose polymers, are the major reservoir of readily available energy and carbon compounds in most living organisms, ranging from archaea, eubacteria and yeasts, up to higher eukaryotes including plants and animals. Only parasites seem to lack enzymes for the metabolism of these compounds [PMID 12175798]. The linkages between the glucose units in glycogen are comprised of approximately 90% α-1,4 linkages, with the remainder being α-1,6 branch glucosyl linkages. The average chain length is about 12 to 14 glucose units. T he structure of starch in higher plants differs from that of glycogen in animals and bacteria in that amylopectin, a major component of starch, has a highly organized structure designated as tandem-cluster structure, in which the structural unit clusters are tandem-linked to form amylopectin molecules. The tandem-cluster structure of amylopectin is considered to be synthesized by concerted reactions catalyzed by three classes of enzymes, i.e. starch synthase, starch branching enzyme and starch debranching enzyme, each of which is composed of multiple isozymes having different contribution to the cluster structure. In contrast, it is generally accepted that glycogen can be synthesized by a single form of glycogen synthase and glycogen branching enzyme in animals and bacteria. Glycogen and starch synthases are classified in two large and distinct famillies: the mammalian and yeast enzymes utilize UDP-α-D-glucose as the glucosyl group donor (see glycogen biosynthesis), while bacterial and plant enzymes prefer ADP-α-D-glucose (see glycogen biosynthesis I (from ADP-D-Glucose) and starch biosynthesis). It has been reported that cyanobacteria synthesize glycogen while red algae produce floridean-starch with structure that is intermediate between starch and glycogen, and that green algae accumulate amylopectin-like polysaccharides. However, some cyanobacteria have distinct α-polyglucans (which were designated as semi-amylopectin), making them a transition point between glycogen and starch biosynthesis [PMID 15695453]. About This Pathway Starch is an α-glucan. Its counter part in animals is glycogen. There are two types of starch: amylose and amylopectin. Amylose contains up to several thousand α-glucosyl units linked almost exclusively in α(1->4) linkage with very few branches of α(1->6) linkage. Amylose accounts for 30% of starch. Amylopectin, on the other hand is a much more branched molecule and contains up to several million glucosyl residues. Amylopectin accounts for 70% of starch. Starch is synthesized in plastids, including chloroplasts in photosynthetic tissues and amyloplasts in non-photosynthetic tissues such as seeds, roots, and tubers. Starch synthesized in chloroplasts of photosynthetic tissues is degraded to hexoses during the dark period. The derived hexoses are exported to the cytosol and used in sucrose synthesis. But the majority of hexoses derived from starch degradation are converted to triose phosphate which is then transported to the cytosol for sucrose synthesis. Sucrose can be readily transported to non-photosynthetic tissues to support plant growth or for starch synthesis in amyloplasts. The starch biosynthesis pathway depicted here includes both chloroplast and amyloplast pathways. The starting point for chloroplast pathway is fructose-6-phosphate, a product of photosynthetic carbon fixation. The starting point for amyloplast pathway is glucose-1-phosphate, a product of sucrose degradation. Studies from potato, pea, and maize indicate that glucose-6-phosphate, in addition to glucose-1-phosphate, can be imported into the amyloplast and can serve as the starting point for starch biosynthesis [PMID 10929100].

Reactions in order:
1. β-D-fructofuranose 6-phosphate <=> α-D-glucose 6-phosphate (EC 5.3.1.9; PGLUCISOM-RXN)
   enzyme: glucose-6-phosphate isomerase, encoded by Brara.A01467, Brara.I01748, Brara.K01490
2. D-glucopyranose 6-phosphate <=> α-D-glucopyranose 1-phosphate (EC 5.4.2.2; PHOSPHOGLUCMUT-RXN)
   enzyme: phosphoglucomutase, encoded by Brara.J00743, Brara.I03257, Brara.H02219, Brara.G03004, Brara.B00718
3. H+ + α-D-glucopyranose 1-phosphate + ATP => ADP-α-D-glucose + diphosphate (EC 2.7.7.27; GLUC1PADENYLTRANS-RXN)
   enzyme: glucose-1-phosphate adenylyltransferase, encoded by Brara.D01273, Brara.F03020, Brara.F03875, Brara.G00430, Brara.I03006, Brara.J00387, Brara.J01659, Brara.K01380
4. ADP-α-D-glucose + a (1→4)-α-D-glucan => ADP + a (1→4)-α-D-glucan (EC 2.4.1.21; GLYCOGENSYN-RXN)
   enzyme: glycogen synthase, encoded by Brara.A03907, Brara.E03617, Brara.F00785, Brara.F02440, Brara.F02441, Brara.F02647, Brara.H00946, Brara.H02696
5. a (1→4)-α-D-glucan => a (1,6)-α-D-glucosyl-(1,4)-α-glucan (EC 2.4.1.18; RXN-14371)
   enzyme: 1,4-alpha-glucan branching enzyme, encoded by Brara.J02810
6. n (1,6)-α-D-glucosyl-(1,4)-α-glucan + n H2O => n maltooligosaccharide + n (1,6)-α-D-glucosyl-(1,4)-α-glucan (EC 3.2.1.68; RXN-14380)
   enzyme: isoamylase, encoded by Brara.E00589, Brara.J00172
7. n (1,6)-α-D-glucosyl-(1,4)-α-glucan => n amylopectin (RXN-14374; location: chloroplast stroma)
   no enzyme is linked to this step in the database
8. ADP-α-D-glucose + n (1→4)-α-D-glucan => ADP + n α-amylose (EC 2.4.1.242; RXN-14378)
   enzyme: granule-bound starch synthase I, encoded by Brara.E01764
   follows step 4
9. n α-amylose => n amylopectin (EC 2.4.1.18; RXN-14372)
   enzyme: 1,4-alpha-glucan branching enzyme, encoded by Brara.J02810, Brara.E00842, Brara.D02217
10. n amylopectin + α-amylose => n starch (RXN-14373)
   no enzyme is linked to this step in the database
   follows step 8, 7

Genes (30): Brara.A01467, Brara.I01748, Brara.K01490, Brara.J00743, Brara.I03257, Brara.H02219, Brara.G03004, Brara.B00718, Brara.D01273, Brara.F03020, Brara.F03875, Brara.G00430, Brara.I03006, Brara.J00387, Brara.J01659, Brara.K01380, Brara.A03907, Brara.E03617, Brara.F00785, Brara.F02440, Brara.F02441, Brara.F02647, Brara.H00946, Brara.H02696, Brara.J02810, Brara.E00589, Brara.J00172, Brara.E01764, Brara.E00842, Brara.D02217
